# Multi-process regulation > circadian clock system > transcriptional CCA1 coregulator (CSU4)

Organism: Medicago truncatula
Source: MapMan bin assignment (PLAZA 5.0)

Genes assigned to this bin (1):
- Medtr1g117000

Identifier: 27.1.2
Parent bin: Multi-process regulation > circadian clock system
